Organism: Junco hyemalis. Proteins placed by automatic annotation (unreviewed entries).

Sub-pathway: isopentenyl diphosphate from (R)-mevalonate
Step 1 of 3: mevalonate kinase (EC 2.7.1.36). Genes: ENSJHYG00000007651.1 (A0A8C5IV50)
  (R)-mevalonate + ATP = (R)-5-phosphomevalonate + ADP + H(+) [RHEA:17065]
Step 2 of 3: phosphomevalonate kinase (EC 2.7.4.2). Genes: ENSJHYG00000001580.1 (A0A8C5IHF9)
  (R)-5-phosphomevalonate + ATP = (R)-5-diphosphomevalonate + ADP [RHEA:16341]

Pathway: isopentenyl diphosphate biosynthesis via mevalonate pathway (isoprenoid biosynthesis) in Junco hyemalis.
